One subsystem of KBase model GCF_000151105.2, a genome-scale metabolic model of Thermococcus barophilus MP: 6 reactions and 5 genes.
The model file names no subsystems; reactions are grouped by the subsystem or pathway that their identifiers have in BiGG, VMH, KEGG or MetaCyc, so a group may be only a fragment of its pathway.

- H2O [cytosol] + ATP [cytosol] + Cd2+ [cytosol] => ADP [cytosol] + Phosphate [cytosol] + H+ [cytosol] + Cd2+ [extracellular space]. Cadmium-translocating P-type ATPase (EC 3.6.3.3, 3.6.3.46, 3.A.3.-.-), encoded by TERMP_RS06830 and TERMP_RS06940 and TERMP_RS06880.
- H2O [cytosol] + ATP [cytosol] + Fe2+ [extracellular space] => ADP [cytosol] + Phosphate [cytosol] + H+ [cytosol] + Fe2+ [cytosol]. iron (II) transport via ABC system, encoded by feoB.
- H2O [cytosol] + ATP [cytosol] + Zn2+ [extracellular space] => ADP [cytosol] + Phosphate [cytosol] + Zn2+ [cytosol] + H+ [cytosol]. zinc transport via ABC system (EC 3.A.1.15.-, 7.2.2.s), encoded by TERMP_RS03355.
- H2O [cytosol] + ATP [cytosol] + fe3 [extracellular space] => ADP [cytosol] + Phosphate [cytosol] + H+ [cytosol] + fe3 [cytosol]. ATP phosphohydrolase (ferric-ion-transporting) (EC 3.6.3.30, 7.2.2.e), no gene assigned.
- H2O [cytosol] + ATP [cytosol] + Hg2+ [cytosol] => ADP [cytosol] + Phosphate [cytosol] + H+ [cytosol] + Hg2+ [extracellular space]. Mercury (Hg+2) ABC transporter, encoded by TERMP_RS06830 and TERMP_RS06940 and TERMP_RS06880.
- Sulfate + H+ => 2 O2 + H2S in the cytosol. Hydrogen sulfide oxidation, no gene assigned.

Genes: TERMP_RS06830, TERMP_RS06940, TERMP_RS06880, feoB, TERMP_RS03355

Subsystem: Inorganic Ion Transport and Metabolism